One subsystem of 1689270.3 (emmamglass/ProbioticsAndWomensHealth), a genome-scale metabolic model of Intestinimonas timonensis: 7 reactions and 10 genes.
The model file names no subsystems; reactions are grouped by the subsystem or pathway that their identifiers have in BiGG, VMH, KEGG or MetaCyc, so a group may be only a fragment of its pathway.
Gene identifiers with a prefix, such as ibu:IB211_00151, appear to be sequence matches in KEGG and can belong to other species.

1. Udp-N-Acetylmuramoyl-L-Alanyl-D-Glutamate:L-Lysine Gamma-Ligase (Adp-Forming), EC 6.3.2.7
   L-Lysine + UDP-N-acetylmuramoyl-L-alanyl-D-glutamate + ATP => UDP-N-acetylmuramoyl-L-alanyl-D-glutamyl-L-lysine + ADP + Phosphate + H+  (cytosol)
   Genes: ibu:IB211_00151

2. Udp-N-Acetylmuramoyl-L-Alanyl-D-Glutamyl-L-Lysine:Alanyl-D-Alanine Ligase (Adp-Forming), EC 6.3.2.10
   UDP-N-acetylmuramoyl-L-alanyl-D-glutamyl-L-lysine + ATP + Ala-Ala <=> UDP-N-acetylmuramoyl-L-alanyl-D-glutamyl-L-lysyl-D-alanyl-D-alanine + ADP + Phosphate + H+  (cytosol)
   Genes: ibu:IB211_01784c or halk:CUU95_12670 or thu:AC731_011185 or hmo:HM1_1592

3. Undecaprenyl-diphosphate phosphohydrolase, EC 3.6.1.27
   Bactoprenyl diphosphate + H2O => Phosphate + 2 H+ + Undecaprenylphosphate  (cytosol)
   Genes: bhan:CGC63_05675 or ibu:IB211_02041c

4. Udpmurac(Oyl-L-Ala-D-Gamma-Glu-L-Lys-D-Ala-D-Ala):Undecaprenyl-Phosphate Phospho-N-Acetylmuramoyl-Pentapeptide-Transferase, EC 2.7.8.13
   Undecaprenylphosphate + UDPMurAc(oyl-L-Ala-D-gamma-Glu-L-Lys-D-Ala-D-Ala) <=> MurAc(oyl-L-Ala-D-gamma-Glu-L-Lys-D-Ala-D-Ala)-diphospho- undecaprenol + UMP  (cytosol)
   Genes: ibu:IB211_01029

5. Udp-N-Acetylmuramoyl-L-Alanyl-Gamma-D-Glutamyl-Meso-2,6-Diaminopimeloyl-D-Alanyl-D-Alanine:Undecaprenyl-Phosphate Phospho-N-Acetylmuramoyl-Pentapeptide-Transferase, EC 2.7.8.13
   Undecaprenylphosphate + UDP-N-acetylmuramoyl-L-alanyl-D-glutamyl-6-carboxy-L-lysyl-D-alanyl- D-alanine <=> UMP + Undecaprenyl-diphospho-N-acetylmuramoyl-L-alanyl-D-glutamyl-meso-2-6-diaminopimeloyl-D-alanyl-D-alanine  (cytosol)
   Genes: ibu:IB211_01029

6. Udp-N-Acetyl-D-Glucosamine:Undecaprenyl-Diphospho-N-Acetylmuramoyl-L-Alanyl-Gamma-D-Glutamyl-Meso-2,6-Diaminopimeloyl-D-Alanyl-D-Alanine 4-Beta-N-Acetylglucosaminlytransferase, EC 2.4.1.227
   Undecaprenyl-diphospho-N-acetylmuramoyl-L-alanyl-D-glutamyl-meso-2-6-diaminopimeloyl-D-alanyl-D-alanine + UDP-N-acetylglucosamine <=> Undecaprenyl-diphospho-N-acetylmuramoyl--N-acetylglucosamine-L-ala-D-glu-meso-2-6-diaminopimeloyl-D-ala-D-ala + UDP  (cytosol)
   Genes: ibu:IB211_01031 or lxy:O159_16300

7. Udp-N-Acetyl-D-Glucosamine:N-Acetyl-Alpha-D-Muramyl(Oyl-L-Ala-Gamma-D-Glu-L-Lys-D-Ala-D-Ala)-Diphosphoundecaprenol 4-Beta-N-Acetylglucosaminlytransferase, EC 2.4.1.227
   MurAc(oyl-L-Ala-D-gamma-Glu-L-Lys-D-Ala-D-Ala)-diphospho- undecaprenol + UDP-N-acetylglucosamine <=> Undecaprenyl-diphospho-N-acetylmuramoyl-(N-acetylglucosamine)-L-alanyl-gamma-D-glutamyl-L-lysyl-D-alanyl-D-alanine + UDP  (cytosol)
   Genes: ibu:IB211_01031 or lxy:O159_16300

Subsystem: Peptidoglycan biosynthesis